A KEGG organism pathway
Organism: Terricaulis silvestris (Prokaryotes > Bacteria > Alphaproteobacteria > Terricaulis)
Derived from the reference map by orthology, which does not show that the pathway is active here.

## Interactions and regulation (reference wiring, genes placed by orthology)
  Key: -> activation, -| inhibition, => induced expression, =| repressed expression, --- binding, -+- dissociation, ..> indirect effect, -/- lost interaction, ... state change.
  DSM104635_01194 [MMAB] -> Cob(II)alamin (binding/association)
  Cobamide coenzyme -> mutA/mutB

## Genes
  DSM104635_01194: Cob(I)yrinic acid a,c-diamide adenosyltransferase [K00798; EC 2.5.1.17]
  mutA (DSM104635_02392): Methylmalonyl-CoA mutase small subunit [K01847; EC 5.4.99.2]
  mutB (DSM104635_02395): Methylmalonyl-CoA mutase large subunit [K01847; EC 5.4.99.2]
  metH_1 (DSM104635_02927): Methionine synthase [K00548; EC 2.1.1.13]
  metH_2 (DSM104635_02928): Methionine synthase [K00548; EC 2.1.1.13]

This pathway is Cobalamin transport and metabolism - Terricaulis silvestris.
KEGG pathway tsv04980
Class: Organismal Systems > Digestive system
